Organism: Avicennia marina
Source: MapMan bin assignment (PLAZA 5.0)

Genes assigned to this bin (9):
MSTRG.12534, MSTRG.17487, MSTRG.21913, MSTRG.21914, MSTRG.24682, MSTRG.24683, MSTRG.24911, MSTRG.4133, MSTRG.4134

MapMan bin: Solute transport > carrier-mediated transport > MFS superfamily > phosphate transporter (PHT1)
Identifier: 24.2.2.6
Parent bin: Solute transport > carrier-mediated transport > MFS superfamily
